AMP biosynthesis via de novo pathway in Fructilactobacillus florum 8D

Class: Purine metabolism. Proteins placed by automatic annotation (unreviewed entries).

Sub-pathway: AMP from IMP
Step 1 of 2: adenylosuccinate synthase (EC 6.3.4.4). Genes: purA (B808_707, W9EE41)
  IMP + L-aspartate + GTP = N(6)-(1,2-dicarboxyethyl)-AMP + GDP + phosphate + 2 H(+) [RHEA:15753]
Step 2 of 2: adenylosuccinate lyase (EC 4.3.2.2). Genes: B808_708 (W9EE00)
  N(6)-(1,2-dicarboxyethyl)-AMP = fumarate + AMP [RHEA:16853]
  (2S)-2-[5-amino-1-(5-phospho-beta-D-ribosyl)imidazole-4-carboxamido]succinate = 5-amino-1-(5-phospho-beta-D-ribosyl)imidazole-4-carboxamide + fumarate [RHEA:23920]
